Peptidoglycan biosynthesis - Pseudocoprococcus catus
KEGG pathway cct00550
Organism: Pseudocoprococcus catus (Prokaryotes > Bacteria > Clostridia > Pseudocoprococcus)
The steps and any description are KEGG's general ones. This genome's genes are matched to them by orthology.
Class: Metabolism > Glycan biosynthesis and metabolism

Peptidoglycan is a macromolecule made of long aminosugar strands cross-linked by short peptides. It forms the cell wall in bacteria surrounding the cytoplasmic membrane. The glycan strands are typically comprised of repeating N-acetylglucosamine (GlcNAc) and N-acetylmuramic acid (MurNAc) disaccharides. Each MurNAc is linked to a peptide of three to five amino acid residues. Disaccharide subunits are first assembled on the cytoplasmic side of the bacterial membrane on a polyisoprenoid anchor (lipid I and II). Polymerization of disaccharide subunits by transglycosylases and cross-linking of glycan strands by transpeptidases occur on the other side of the membrane. Bacterial cell wall biosynthesis inhibitors form a major class of antibiotics.

Reactions:
  UDP-N-acetyl-alpha-D-glucosamine => UDP-N-acetyl-3-(1-carboxyvinyl)-D-glucosamine. Phosphoenolpyruvate + UDP-N-acetyl-alpha-D-glucosamine <=> UDP-N-acetyl-3-(1-carboxyvinyl)-D-glucosamine + Orthophosphate (R00660, EC 2.5.1.7). Catalysed by UDP-N-acetylglucosamine 1-carboxyvinyltransferase: CC1_11880, CC1_23000.
  UDP-N-acetyl-3-(1-carboxyvinyl)-D-glucosamine => UDP-N-acetylmuramate. UDP-N-acetylmuramate + NAD+ <=> UDP-N-acetyl-3-(1-carboxyvinyl)-D-glucosamine + NADH + H+ (R03191, EC 1.3.1.98). Catalysed by UDP-N-acetylmuramate dehydrogenase: CC1_01830.
  UDP-N-acetylmuramate => UDP-N-acetylmuramoyl-L-alanine. ATP + UDP-N-acetylmuramate + L-Alanine <=> ADP + Orthophosphate + UDP-N-acetylmuramoyl-L-alanine (R03193, EC 6.3.2.8). Catalysed by UDP-N-acetylmuramate--alanine ligase: CC1_15420.
  UDP-N-acetylmuramoyl-L-alanyl-gamma-D-glutamyl-L-lysine + D-Alanyl-D-alanine => UDPMurNAc(oyl-L-Ala-D-gamma-Glu-L-Lys-D-Ala-D-Ala). ATP + UDP-N-acetylmuramoyl-L-alanyl-gamma-D-glutamyl-L-lysine + D-Alanyl-D-alanine <=> ADP + Orthophosphate + UDPMurNAc(oyl-L-Ala-D-gamma-Glu-L-Lys-D-Ala-D-Ala) (R04573, EC 6.3.2.10). Catalysed by UDP-N-acetylmuramoyl-tripeptide--D-alanyl-D-alanine ligase: CC1_33090.
  UDPMurNAc(oyl-L-Ala-D-gamma-Glu-L-Lys-D-Ala-D-Ala) + di-trans,poly-cis-Undecaprenyl phosphate => MurAc(oyl-L-Ala-D-gamma-Glu-L-Lys-D-Ala-D-Ala)-diphospho-undecaprenol. UDPMurNAc(oyl-L-Ala-D-gamma-Glu-L-Lys-D-Ala-D-Ala) + di-trans,poly-cis-Undecaprenyl phosphate <=> UMP + MurAc(oyl-L-Ala-D-gamma-Glu-L-Lys-D-Ala-D-Ala)-diphospho-undecaprenol (R05629, EC 2.7.8.13). Catalysed by phospho-N-acetylmuramoyl-pentapeptide-transferase: CC1_11140.
  MurAc(oyl-L-Ala-D-gamma-Glu-L-Lys-D-Ala-D-Ala)-diphospho-undecaprenol => Undecaprenyl-diphospho-N-acetylmuramoyl-(N-acetylglucosamine)-L-alanyl-gamma-D-glutamyl-L-lysyl-D-alanyl-D-alanine. MurAc(oyl-L-Ala-D-gamma-Glu-L-Lys-D-Ala-D-Ala)-diphospho-undecaprenol + UDP-N-acetyl-alpha-D-glucosamine <=> Undecaprenyl-diphospho-N-acetylmuramoyl-(N-acetylglucosamine)-L-alanyl-gamma-D-glutamyl-L-lysyl-D-alanyl-D-alanine + UDP (R05662, EC 2.4.1.227). Catalysed by UDP-N-acetylglucosamine--N-acetylmuramyl-(pentapeptide) pyrophosphoryl-undecaprenol N-acetylglucosamine transferase: CC1_12360.
  Undecaprenyl-diphospho-N-acetylmuramoyl-(N-acetylglucosamine)-L-alanyl-gamma-D-glutamyl-L-lysyl-D-alanyl-D-alanine => Undecaprenyl-diphospho-N-acetylmuramoyl-(N-acetylglucosamine)-L-alanyl-D-isoglutaminyl-L-lysyl-D-alanyl-D-alanine. ATP + Undecaprenyl-diphospho-N-acetylmuramoyl-(N-acetylglucosamine)-L-alanyl-gamma-D-glutamyl-L-lysyl-D-alanyl-D-alanine + Ammonia <=> ADP + Orthophosphate + Undecaprenyl-diphospho-N-acetylmuramoyl-(N-acetylglucosamine)-L-alanyl-D-isoglutaminyl-L-lysyl-D-alanyl-D-alanine (R05030, EC 6.3.5.13). Catalysed by lipid II isoglutaminyl synthase (glutamine-hydrolysing): CC1_18330; lipid II isoglutaminyl synthase (glutamine-hydrolysing): CC1_18320.
  UDP-N-acetylmuramoyl-L-alanyl-D-glutamate => UDP-N-acetylmuramoyl-L-alanyl-gamma-D-glutamyl-meso-2,6-diaminopimelate. ATP + UDP-N-acetylmuramoyl-L-alanyl-D-glutamate + meso-2,6-Diaminoheptanedioate <=> ADP + Orthophosphate + UDP-N-acetylmuramoyl-L-alanyl-gamma-D-glutamyl-meso-2,6-diaminopimelate (R02788, EC 6.3.2.13). Catalysed by UDP-N-acetylmuramoyl-L-alanyl-D-glutamate--2,6-diaminopimelate ligase: CC1_14290.
  UDP-N-acetylmuramoyl-L-alanyl-gamma-D-glutamyl-meso-2,6-diaminopimelate + D-Alanyl-D-alanine => UDP-N-acetylmuramoyl-L-alanyl-D-glutamyl-6-carboxy-L-lysyl-D-alanyl-D-alanine. ATP + UDP-N-acetylmuramoyl-L-alanyl-gamma-D-glutamyl-meso-2,6-diaminopimelate + D-Alanyl-D-alanine <=> ADP + Orthophosphate + UDP-N-acetylmuramoyl-L-alanyl-D-glutamyl-6-carboxy-L-lysyl-D-alanyl-D-alanine (R04617, EC 6.3.2.10). Catalysed by UDP-N-acetylmuramoyl-tripeptide--D-alanyl-D-alanine ligase: CC1_33090.
  UDP-N-acetylmuramoyl-L-alanyl-D-glutamyl-6-carboxy-L-lysyl-D-alanyl-D-alanine + di-trans,poly-cis-Undecaprenyl phosphate => Undecaprenyl-diphospho-N-acetylmuramoyl-L-alanyl-D-glutamyl-meso-2,6-diaminopimeloyl-D-alanyl-D-alanine. UDP-N-acetylmuramoyl-L-alanyl-D-glutamyl-6-carboxy-L-lysyl-D-alanyl-D-alanine + di-trans,poly-cis-Undecaprenyl phosphate <=> UMP + Undecaprenyl-diphospho-N-acetylmuramoyl-L-alanyl-D-glutamyl-meso-2,6-diaminopimeloyl-D-alanyl-D-alanine (R05630, EC 2.7.8.13). Catalysed by phospho-N-acetylmuramoyl-pentapeptide-transferase: CC1_11140.
  Undecaprenyl-diphospho-N-acetylmuramoyl-L-alanyl-D-glutamyl-meso-2,6-diaminopimeloyl-D-alanyl-D-alanine => Undecaprenyl-diphospho-N-acetylmuramoyl-(N-acetylglucosamine)-L-alanyl-D-glutamyl-meso-2,6-diaminopimeloyl-D-alanyl-D-alanine. Undecaprenyl-diphospho-N-acetylmuramoyl-L-alanyl-D-glutamyl-meso-2,6-diaminopimeloyl-D-alanyl-D-alanine + UDP-N-acetyl-alpha-D-glucosamine <=> Undecaprenyl-diphospho-N-acetylmuramoyl-(N-acetylglucosamine)-L-alanyl-D-glutamyl-meso-2,6-diaminopimeloyl-D-alanyl-D-alanine + UDP (R05032, EC 2.4.1.227). Catalysed by UDP-N-acetylglucosamine--N-acetylmuramyl-(pentapeptide) pyrophosphoryl-undecaprenol N-acetylglucosamine transferase: CC1_12360.
  UDP-N-acetyl-3-(1-carboxyvinyl)-D-glucosamine => UDP-N-acetylmuramate. UDP-N-acetylmuramate + NADP+ <=> UDP-N-acetyl-3-(1-carboxyvinyl)-D-glucosamine + NADPH + H+ (R03192, EC 1.3.1.98). Catalysed by UDP-N-acetylmuramate dehydrogenase: CC1_01830.
  D-Alanine <=> D-Alanyl-D-alanine. ATP + 2 D-Alanine <=> ADP + Orthophosphate + D-Alanyl-D-alanine (R01150, EC 6.3.2.4). Catalysed by D-alanine-D-alanine ligase: CC1_33080.
  trans,trans-Farnesyl diphosphate => di-trans,poly-cis-Undecaprenyl diphosphate. trans,trans-Farnesyl diphosphate + 8 Isopentenyl diphosphate <=> di-trans,poly-cis-Undecaprenyl diphosphate + 8 Diphosphate (R06447, EC 2.5.1.31). Catalysed by undecaprenyl diphosphate synthase: CC1_29870.
  di-trans,poly-cis-Undecaprenyl diphosphate => di-trans,poly-cis-Undecaprenyl phosphate. di-trans,poly-cis-Undecaprenyl diphosphate + H2O <=> di-trans,poly-cis-Undecaprenyl phosphate + Orthophosphate (R05627, EC 3.6.1.27). Catalysed by undecaprenyl-diphosphatase: CC1_20010.

Other genes on the map:
  CC1_00870: penicillin-binding protein, 1A family [K05366; EC 2.4.99.28, 3.4.16.4]
  CC1_21840: Membrane carboxypeptidase (penicillin-binding protein) [K18770; EC 2.4.99.28, 3.4.16.4]
  CC1_18530: Bacterial cell division membrane protein [K03588; EC 2.4.99.28]
  CC1_23010: Bacterial cell division membrane protein [K03588; EC 2.4.99.28]
  CC1_18100: Bacterial cell division membrane protein [K05837; EC 2.4.99.28]
  CC1_23020: Cell division protein FtsI/penicillin-binding protein 2 [K08384]
  CC1_23030: Cell division protein FtsI/penicillin-binding protein 2 [K08384]
  CC1_05420: D-alanyl-D-alanine carboxypeptidase [K07258; EC 3.4.16.4]
  CC1_18120: D-alanyl-D-alanine carboxypeptidase [K07258; EC 3.4.16.4]
  CC1_18270: D-alanyl-D-alanine carboxypeptidase [K07258; EC 3.4.16.4]
  CC1_18350: D-alanyl-D-alanine carboxypeptidase [K07258; EC 3.4.16.4]
  CC1_22610: D-alanyl-D-alanine carboxypeptidase [K07258; EC 3.4.16.4]
  CC1_18700: D-alanyl-D-alanine carboxypeptidase [K07260; EC 3.4.17.14]
